Organism: Sporolactobacillus inulinus CASD. Proteins placed by automatic annotation (unreviewed entries).

Member: glycine hydroxymethyltransferase (EC 2.1.2.1). Genes: glyA (SINU_13970, A0A0U1QKJ4)
  (6R)-5,10-methylene-5,6,7,8-tetrahydrofolate + glycine + H2O = (6S)-5,6,7,8-tetrahydrofolate + L-serine [RHEA:15481]
Member: formate--tetrahydrofolate ligase (EC 6.3.4.3). Genes: fhs (SINU_06540, A0A0U1QPE5)
  (6S)-5,6,7,8-tetrahydrofolate + formate + ATP = (6R)-10-formyltetrahydrofolate + ADP + phosphate [RHEA:20221]
Member: methylenetetrahydrofolate dehydrogenase (NADP(+)) (EC 1.5.1.5); methenyltetrahydrofolate cyclohydrolase (EC 3.5.4.9). Genes: folD (SINU_06805, A0A0U1QPJ1)
  (6R)-5,10-methylene-5,6,7,8-tetrahydrofolate + NADP(+) = (6R)-5,10-methenyltetrahydrofolate + NADPH [RHEA:22812]
  (6R)-5,10-methenyltetrahydrofolate + H2O = (6R)-10-formyltetrahydrofolate + H(+) [RHEA:23700]
Member: methenyltetrahydrofolate cyclohydrolase (EC 3.5.4.9); methylenetetrahydrofolate dehydrogenase (NADP(+)) (EC 1.5.1.5). Genes: folD (SINU_01765, A0A0U1QS83)
  (6R)-5,10-methenyltetrahydrofolate + H2O = (6R)-10-formyltetrahydrofolate + H(+) [RHEA:23700]
  (6R)-5,10-methylene-5,6,7,8-tetrahydrofolate + NADP(+) = (6R)-5,10-methenyltetrahydrofolate + NADPH [RHEA:22812]
Other members. Genes: SINU_04200 (A0A0U1QQS9)

Pathway: tetrahydrofolate interconversion (one-carbon metabolism) in Sporolactobacillus inulinus CASD.
